Organism: Capsella grandiflora
Source: PlantRegMap
Method: promoter motif matches that lie in conserved elements or pass the FunTFBS conservation filter

Targets with a functional binding site (FunTFBS) (312):
Cagra.0003s0031, Cagra.0004s0009, Cagra.0005s0004, Cagra.0050s0010, Cagra.0050s0027, Cagra.0050s0074, Cagra.0050s0075, Cagra.0084s0089, Cagra.0086s0045, Cagra.0086s0057, Cagra.0090s0023, Cagra.0133s0049, Cagra.0133s0050, Cagra.0133s0057, Cagra.0147s0010, Cagra.0160s0006, Cagra.0167s0012, Cagra.0179s0041, Cagra.0202s0037, Cagra.0202s0041, Cagra.0228s0048, Cagra.0239s0022, Cagra.0239s0052, Cagra.0248s0025, Cagra.0259s0015,
Cagra.0263s0017, Cagra.0268s0020, Cagra.0288s0006, Cagra.0288s0007, Cagra.0288s0009, Cagra.0334s0009, Cagra.0342s0003, Cagra.0342s0008, Cagra.0380s0010, Cagra.0380s0083, Cagra.0402s0038, Cagra.0418s0001, Cagra.0430s0013, Cagra.0430s0016, Cagra.0430s0018, Cagra.0448s0009, Cagra.0483s0011, Cagra.0495s0040, Cagra.0534s0010, Cagra.0534s0016, Cagra.0542s0035, Cagra.0562s0040, Cagra.0562s0052, Cagra.0568s0002, Cagra.0568s0146,
Cagra.0569s0016, Cagra.0578s0085, Cagra.0605s0043, Cagra.0605s0044, Cagra.0605s0047, Cagra.0608s0009, Cagra.0612s0017, Cagra.0618s0001, Cagra.0650s0002, Cagra.0664s0001, Cagra.0666s0019, Cagra.0684s0012, Cagra.0684s0032, Cagra.0684s0035, Cagra.0686s0033, Cagra.0686s0034, Cagra.0686s0071, Cagra.0686s0072, Cagra.0690s0047, Cagra.0712s0005, Cagra.0712s0013, Cagra.0751s0033, Cagra.0757s0003, Cagra.0769s0017, Cagra.0787s0009,
Cagra.0812s0002, Cagra.0812s0030, Cagra.0824s0125, Cagra.0834s0044, Cagra.0846s0008, Cagra.0846s0009, Cagra.0876s0023, Cagra.0888s0030, Cagra.0888s0031, Cagra.0897s0004, Cagra.0897s0005, Cagra.0897s0062, Cagra.0897s0082, Cagra.0897s0090, Cagra.0917s0019, Cagra.0917s0042, Cagra.0926s0024, Cagra.0926s0071, Cagra.0946s0024, Cagra.1013s0028, Cagra.10175s0001, Cagra.10221s0015, Cagra.10304s0010, Cagra.10304s0011, Cagra.1036s0018,
Cagra.1043s0012, Cagra.1043s0017, Cagra.1062s0047, Cagra.10637s0004, Cagra.1078s0020, Cagra.1100s0005, Cagra.11216s0003, Cagra.11220s0004, Cagra.11220s0005, Cagra.1150s0027, Cagra.1157s0029, Cagra.1157s0032, Cagra.11598s0009, Cagra.1194s0033, Cagra.12076s0011, Cagra.12206s0010, Cagra.1225s0049, Cagra.1225s0079, Cagra.1225s0096, Cagra.1226s0060, Cagra.1226s0090, Cagra.1226s0092, Cagra.1262s0016, Cagra.1264s0013, Cagra.1268s0020,
Cagra.12929s0001, Cagra.1305s0012, Cagra.1305s0022, Cagra.1305s0024, Cagra.13157s0003, Cagra.13424s0003, Cagra.13424s0011, Cagra.1361s0035, Cagra.1361s0036, Cagra.1365s0001, Cagra.1365s0002, Cagra.1365s0051, Cagra.1365s0052, Cagra.1365s0107, Cagra.1372s0013, Cagra.1393s0001, Cagra.1393s0002, Cagra.1393s0003, Cagra.1398s0030, Cagra.14026s0003, Cagra.1451s0004, Cagra.15036s0052, Cagra.15036s0058, Cagra.1504s0068, Cagra.1504s0069,
Cagra.1508s0056, Cagra.1508s0158, Cagra.1517s0041, Cagra.1549s0005, Cagra.1561s0046, Cagra.1561s0053, Cagra.1561s0054, Cagra.1562s0035, Cagra.1618s0005, Cagra.1626s0036, Cagra.1626s0057, Cagra.1629s0059, Cagra.1637s0002, Cagra.16435s0016, Cagra.1655s0024, Cagra.1655s0025, Cagra.1671s0034, Cagra.1671s0051, Cagra.1671s0082, Cagra.1671s0083, Cagra.1671s0105, Cagra.1671s0312, Cagra.1671s0405, Cagra.1681s0005, Cagra.1681s0013,
Cagra.1696s0038, Cagra.1714s0008, Cagra.1718s0015, Cagra.1725s0009, Cagra.1725s0065, Cagra.1725s0081, Cagra.1822s0005, Cagra.1822s0074, Cagra.1850s0039, Cagra.1891s0003, Cagra.1960s0006, Cagra.1961s0013, Cagra.1961s0054, Cagra.1961s0089, Cagra.1968s0069, Cagra.1968s0100, Cagra.1968s0106, Cagra.1968s0115, Cagra.2007s0013, Cagra.2026s0020, Cagra.2027s0005, Cagra.2098s0028, Cagra.2108s0001, Cagra.2117s0041, Cagra.2117s0050,
Cagra.2117s0051, Cagra.2175s0021, Cagra.2238s0091, Cagra.2240s0023, Cagra.2248s0017, Cagra.2331s0002, Cagra.2350s0019, Cagra.2350s0037, Cagra.2350s0038, Cagra.2369s0003, Cagra.2381s0003, Cagra.2381s0004, Cagra.2383s0009, Cagra.2383s0010, Cagra.23907s0011, Cagra.23907s0012, Cagra.2428s0006, Cagra.2428s0007, Cagra.2460s0048, Cagra.2471s0039, Cagra.2481s0004, Cagra.2495s0015, Cagra.2495s0019, Cagra.2515s0056, Cagra.2515s0057,
Cagra.2515s0074, Cagra.2524s0003, Cagra.2524s0004, Cagra.2552s0015, Cagra.2692s0024, Cagra.2692s0031, Cagra.2776s0006, Cagra.2776s0013, Cagra.2848s0040, Cagra.2897s0008, Cagra.2991s0009, Cagra.3126s0020, Cagra.3166s0049, Cagra.3262s0002, Cagra.3356s0087, Cagra.3373s0050, Cagra.3418s0005, Cagra.3418s0006, Cagra.3418s0007, Cagra.3474s0007, Cagra.3501s0087, Cagra.3501s0088, Cagra.3501s0099, Cagra.3517s0042, Cagra.3527s0050,
Cagra.3745s0010, Cagra.3745s0011, Cagra.3807s0060, Cagra.3823s0019, Cagra.3823s0020, Cagra.4031s0004, Cagra.4031s0027, Cagra.4091s0026, Cagra.4093s0019, Cagra.4137s0029, Cagra.4170s0002, Cagra.4237s0016, Cagra.4237s0017, Cagra.4243s0014, Cagra.4243s0019, Cagra.4247s0010, Cagra.4247s0018, Cagra.4326s0005, Cagra.4326s0006, Cagra.4326s0007, Cagra.4440s0005, Cagra.4694s0013, Cagra.4849s0007, Cagra.4894s0004, Cagra.4894s0020,
Cagra.4909s0032, Cagra.4923s0003, Cagra.5323s0004, Cagra.5323s0005, Cagra.5414s0044, Cagra.5476s0004, Cagra.5476s0005, Cagra.5641s0031, Cagra.5961s0001, Cagra.6034s0004, Cagra.6054s0003, Cagra.6133s0021, Cagra.6160s0015, Cagra.6254s0001, Cagra.6321s0007, Cagra.6777s0011, Cagra.6777s0019, Cagra.6788s0009, Cagra.6845s0021, Cagra.6845s0045, Cagra.6942s0005, Cagra.7234s0004, Cagra.7286s0006, Cagra.7526s0025, Cagra.7526s0026,
Cagra.7526s0029, Cagra.7865s0023, Cagra.7974s0002, Cagra.8004s0002, Cagra.8452s0001, Cagra.8452s0002, Cagra.8551s0006, Cagra.8563s0001, Cagra.8632s0012, Cagra.9490s0014, Cagra.9568s0004, Cagra.9785s0006

Targets with a motif in a conserved element (909):
Cagra.0001s0021 Cagra.0003s0006 Cagra.0003s0009 Cagra.0005s0008 Cagra.0007s0018 Cagra.0007s0020 Cagra.0007s0036 Cagra.0007s0063 Cagra.0007s0068 Cagra.0026s0001 Cagra.0026s0027 Cagra.0026s0028 Cagra.0026s0047 Cagra.0026s0054 Cagra.0026s0058 Cagra.0026s0063 Cagra.0026s0073 Cagra.0050s0009 Cagra.0050s0047 Cagra.0050s0088 Cagra.0050s0114 Cagra.0050s0115 Cagra.0050s0116 Cagra.0056s0003 Cagra.0056s0004
Cagra.0056s0026 Cagra.0062s0027 Cagra.0062s0040 Cagra.0062s0041 Cagra.0068s0010 Cagra.0068s0011 Cagra.0083s0005 Cagra.0084s0041 Cagra.0084s0054 Cagra.0084s0069 Cagra.0084s0087 Cagra.0084s0088 Cagra.0086s0033 Cagra.0086s0046 Cagra.0086s0062 Cagra.0090s0027 Cagra.0096s0024 Cagra.0096s0034 Cagra.0096s0041 Cagra.0096s0062 Cagra.0096s0068 Cagra.0096s0080 Cagra.0096s0083 Cagra.0110s0013 Cagra.0114s0011
Cagra.0114s0025 Cagra.0114s0028 Cagra.0114s0031 Cagra.0114s0056 Cagra.0114s0069 Cagra.0133s0034 Cagra.0133s0058 Cagra.0133s0067 Cagra.0133s0070 Cagra.0133s0100 Cagra.0133s0109 Cagra.0133s0110 Cagra.0133s0123 Cagra.0133s0124 Cagra.0134s0016 Cagra.0147s0012 Cagra.0154s0018 Cagra.0154s0027 Cagra.0159s0001 Cagra.0179s0004 Cagra.0179s0044 Cagra.0193s0003 Cagra.0193s0004 Cagra.0202s0003 Cagra.0202s0047
Cagra.0205s0001 Cagra.0205s0002 Cagra.0210s0006 Cagra.0218s0005 Cagra.0228s0010 Cagra.0228s0011 Cagra.0228s0016 Cagra.0228s0027 Cagra.0228s0034 Cagra.0239s0025 Cagra.0239s0051 Cagra.0244s0007 Cagra.0248s0024 Cagra.0248s0033 Cagra.0248s0078 Cagra.0248s0110 Cagra.0248s0111 Cagra.0248s0118 Cagra.0248s0119 Cagra.0255s0010 Cagra.0255s0024 Cagra.0255s0035 Cagra.0259s0005 Cagra.0263s0009 Cagra.0268s0021
Cagra.0268s0022 Cagra.0268s0024 Cagra.0288s0004 Cagra.0316s0041 Cagra.0316s0069 Cagra.0316s0072 Cagra.0316s0075 Cagra.0338s0017 Cagra.0342s0005 Cagra.0342s0015 Cagra.0342s0017 Cagra.0342s0038 Cagra.0342s0041 Cagra.0342s0043 Cagra.0342s0050 Cagra.0352s0037 Cagra.0380s0008 Cagra.0380s0027 Cagra.0380s0042 Cagra.0380s0056 Cagra.0389s0001 Cagra.0402s0009 Cagra.0402s0010 Cagra.0402s0028 Cagra.0402s0043
Cagra.0402s0071 Cagra.0404s0003 Cagra.0404s0004 Cagra.0430s0021 Cagra.0434s0034 Cagra.0434s0052 Cagra.0434s0053 Cagra.0434s0063 Cagra.0434s0064 Cagra.0447s0013 Cagra.0448s0030 Cagra.0483s0012 Cagra.0483s0064 Cagra.0483s0065 Cagra.0483s0069 Cagra.0483s0078 Cagra.0487s0015 Cagra.0487s0016 Cagra.0487s0021 Cagra.0495s0028 Cagra.0495s0033 Cagra.0495s0039 Cagra.0495s0061 Cagra.0495s0064 Cagra.0495s0065
Cagra.0503s0004 Cagra.0534s0027 Cagra.0534s0035 Cagra.0534s0047 Cagra.0534s0048 Cagra.0542s0010 Cagra.0542s0044 Cagra.0542s0058 Cagra.0551s0054 Cagra.0551s0060 Cagra.0551s0064 Cagra.0562s0001 Cagra.0562s0009 Cagra.0562s0039 Cagra.0562s0051 Cagra.0562s0055 Cagra.0568s0005 Cagra.0568s0066 Cagra.0568s0077 Cagra.0568s0112 Cagra.0568s0116 Cagra.0568s0124 Cagra.0568s0125 Cagra.0568s0201 Cagra.0569s0014
Cagra.0569s0015 Cagra.0570s0010 Cagra.0570s0042 Cagra.0578s0002 Cagra.0594s0010 Cagra.0594s0014 Cagra.0596s0055 Cagra.0605s0045 Cagra.0605s0059 Cagra.0605s0060 Cagra.0605s0066 Cagra.0605s0068 Cagra.0605s0079 Cagra.0605s0080 Cagra.0605s0107 Cagra.0605s0109 Cagra.0608s0003 Cagra.0612s0005 Cagra.0612s0018 Cagra.0612s0024 Cagra.0612s0040 Cagra.0612s0041 Cagra.0612s0069 Cagra.0612s0070 Cagra.0612s0088
Cagra.0613s0003 Cagra.0629s0014 Cagra.0629s0024 Cagra.0635s0006 Cagra.0635s0007 Cagra.0645s0015 Cagra.0645s0025 Cagra.0650s0009 Cagra.0664s0006 Cagra.0664s0018 Cagra.0664s0019 Cagra.0664s0026 Cagra.0664s0048 Cagra.0664s0069 Cagra.0664s0077 Cagra.0664s0083 Cagra.0664s0084 Cagra.0666s0010 Cagra.0666s0012 Cagra.0666s0013 Cagra.0666s0017 Cagra.0666s0042 Cagra.0682s0001 Cagra.0684s0041 Cagra.0686s0024
Cagra.0686s0028 Cagra.0686s0029 Cagra.0686s0030 Cagra.0686s0054 Cagra.0686s0079 Cagra.0690s0054 Cagra.0691s0003 Cagra.0691s0006 Cagra.0698s0009 Cagra.0698s0010 Cagra.0698s0022 Cagra.0698s0029 Cagra.0701s0016 Cagra.0701s0025 Cagra.0712s0001 Cagra.0712s0002 Cagra.0712s0018 Cagra.0712s0019 Cagra.0712s0024 Cagra.0716s0019 Cagra.0716s0034 Cagra.0716s0071 Cagra.0751s0023 Cagra.0799s0004 Cagra.0799s0005
Cagra.0799s0080 Cagra.0799s0094 Cagra.0799s0095 Cagra.0799s0107 Cagra.0805s0014 Cagra.0807s0005 Cagra.0807s0029 Cagra.0812s0012 Cagra.0812s0025 Cagra.0824s0015 Cagra.0824s0023 Cagra.0824s0030 Cagra.0824s0031 Cagra.0824s0044 Cagra.0824s0045 Cagra.0824s0049 Cagra.0834s0011 Cagra.0844s0021 Cagra.0844s0029 Cagra.0860s0003 Cagra.0860s0023 Cagra.0860s0024 Cagra.0876s0007 Cagra.0876s0039 Cagra.0884s0007
Cagra.0888s0019 Cagra.0891s0015 Cagra.0891s0018 Cagra.0891s0019 Cagra.0891s0041 Cagra.0891s0042 Cagra.0891s0043 Cagra.0891s0081 Cagra.0891s0095 Cagra.0897s0015 Cagra.0897s0016 Cagra.0906s0015 Cagra.0906s0023 Cagra.0909s0004 Cagra.0909s0030 Cagra.0914s0001 Cagra.0914s0009 Cagra.0917s0004 Cagra.0917s0016 Cagra.0917s0017 Cagra.0917s0037 Cagra.0917s0038 Cagra.0917s0055 Cagra.0917s0069 Cagra.0917s0070
Cagra.0925s0016 Cagra.0925s0024 Cagra.0925s0025 Cagra.0925s0032 Cagra.0925s0064 Cagra.0926s0008 Cagra.0926s0009 Cagra.0926s0041 Cagra.0926s0050 Cagra.0926s0052 Cagra.0926s0063 Cagra.0926s0075 Cagra.0926s0076 Cagra.0946s0025 Cagra.0946s0032 Cagra.0952s0001 Cagra.0959s0008 Cagra.0964s0008 Cagra.0993s0006 Cagra.0993s0007 Cagra.0993s0015 Cagra.0993s0077 Cagra.0993s0083 Cagra.0993s0084 Cagra.0993s0107
Cagra.1004s0009 Cagra.1013s0001 Cagra.1013s0006 Cagra.1013s0046 Cagra.10188s0001 Cagra.10221s0002 Cagra.10221s0024 Cagra.1036s0011 Cagra.1036s0023 Cagra.1036s0037 Cagra.1036s0040 Cagra.1036s0070 Cagra.1036s0072 Cagra.10427s0001 Cagra.10445s0012 Cagra.10445s0014 Cagra.1062s0010 Cagra.1062s0023 Cagra.1062s0025 Cagra.1062s0031 Cagra.10726s0013 Cagra.1080s0012 Cagra.10840s0003 Cagra.10840s0006 Cagra.1085s0021
Cagra.1085s0024 Cagra.1085s0046 Cagra.1085s0056 Cagra.1085s0057 Cagra.1097s0008 Cagra.11017s0002 Cagra.1110s0014 Cagra.1125s0018 Cagra.1131s0005 Cagra.1131s0006 Cagra.1136s0012 Cagra.1136s0013 Cagra.11546s0004 Cagra.11546s0006 Cagra.11552s0002 Cagra.1157s0011 Cagra.11598s0002 Cagra.11598s0006 Cagra.11598s0007 Cagra.1194s0009 Cagra.1194s0037 Cagra.1194s0062 Cagra.1194s0074 Cagra.1202s0001 Cagra.12076s0002
Cagra.12113s0005 Cagra.1211s0005 Cagra.1211s0017 Cagra.1216s0013 Cagra.1225s0085 Cagra.1225s0102 Cagra.1225s0110 Cagra.1226s0004 Cagra.1226s0045 Cagra.1226s0047 Cagra.1226s0059 Cagra.12450s0003 Cagra.1264s0004 Cagra.12686s0005 Cagra.12804s0004 Cagra.1301s0004 Cagra.1310s0001 Cagra.13170s0007 Cagra.1317s0022 Cagra.1317s0048 Cagra.1329s0004 Cagra.1336s0009 Cagra.13389s0005 Cagra.13578s0001 Cagra.13578s0004
Cagra.13611s0003 Cagra.1361s0009 Cagra.1361s0016 Cagra.1361s0067 Cagra.1365s0012 Cagra.1365s0050 Cagra.1365s0069 Cagra.1365s0092 Cagra.1365s0093 Cagra.1365s0113 Cagra.13726s0002 Cagra.13768s0014 Cagra.1383s0019 Cagra.1383s0054 Cagra.1390s0001 Cagra.1390s0002 Cagra.1390s0037 Cagra.1393s0007 Cagra.1398s0006 Cagra.1398s0007 Cagra.1398s0008 Cagra.1398s0029 Cagra.1398s0045 Cagra.1399s0010 Cagra.14002s0001
Cagra.14151s0006 Cagra.1427s0004 Cagra.14503s0007 Cagra.1451s0010 Cagra.1456s0004 Cagra.15036s0044 Cagra.1504s0022 Cagra.1504s0047 Cagra.1504s0061 Cagra.1504s0070 Cagra.1508s0051 Cagra.1508s0052 Cagra.1508s0057 Cagra.1508s0078 Cagra.1508s0079 Cagra.1508s0108 Cagra.1508s0120 Cagra.1508s0124 Cagra.1508s0175 Cagra.15158s0002 Cagra.1517s0028 Cagra.1517s0029 Cagra.1517s0033 Cagra.1517s0034 Cagra.1561s0003
Cagra.1561s0004 Cagra.1561s0018 Cagra.1561s0043 Cagra.1561s0044 Cagra.1562s0034 Cagra.15822s0009 Cagra.15822s0010 Cagra.15822s0013 Cagra.1597s0019 Cagra.16111s0001 Cagra.16111s0010 Cagra.1613s0012 Cagra.16217s0001 Cagra.1629s0021 Cagra.1629s0028 Cagra.1629s0063 Cagra.1629s0080 Cagra.1629s0081 Cagra.1632s0019 Cagra.1632s0035 Cagra.1642s0041 Cagra.1642s0085 Cagra.1642s0087 Cagra.1655s0003 Cagra.1655s0006
Cagra.1655s0010 Cagra.1655s0056 Cagra.1658s0001 Cagra.1658s0007 Cagra.1659s0004 Cagra.16630s0004 Cagra.1670s0024 Cagra.1671s0020 Cagra.1671s0049 Cagra.1671s0166 Cagra.1671s0202 Cagra.1671s0203 Cagra.1671s0205 Cagra.1671s0244 Cagra.1671s0251 Cagra.1671s0252 Cagra.1671s0265 Cagra.1671s0297 Cagra.1671s0307 Cagra.1671s0333 Cagra.1671s0353 Cagra.16771s0003 Cagra.16778s0005 Cagra.1681s0010 Cagra.1681s0041
Cagra.1681s0042 Cagra.1681s0051 Cagra.16943s0002 Cagra.1695s0001 Cagra.1696s0031 Cagra.1714s0011 Cagra.1725s0054 Cagra.1725s0076 Cagra.1742s0004 Cagra.1742s0016 Cagra.1752s0002 Cagra.1757s0009 Cagra.1757s0017 Cagra.1757s0018 Cagra.1772s0013 Cagra.1777s0008 Cagra.17899s0006 Cagra.18223s0002 Cagra.1822s0006 Cagra.1822s0018 Cagra.1822s0079 Cagra.1838s0041 Cagra.1850s0006 Cagra.1850s0015 Cagra.1884s0011
Cagra.1884s0012 Cagra.1889s0003 Cagra.1891s0021 Cagra.1891s0026 Cagra.1914s0037 Cagra.1945s0003 Cagra.1953s0001 Cagra.1960s0008 Cagra.1961s0002 Cagra.1961s0058 Cagra.1961s0077 Cagra.1961s0082 Cagra.1968s0010 Cagra.1968s0057 Cagra.1968s0092 Cagra.1968s0116 Cagra.1968s0128 Cagra.1968s0142 Cagra.1968s0151 Cagra.1968s0156 Cagra.1981s0034 Cagra.1995s0008 Cagra.2007s0042 Cagra.2007s0045 Cagra.20132s0009
Cagra.2026s0019 Cagra.20893s0005 Cagra.2097s0002 Cagra.2098s0062 Cagra.2098s0070 Cagra.2098s0071 Cagra.2098s0076 Cagra.2117s0024 Cagra.2117s0027 Cagra.2117s0042 Cagra.2117s0065 Cagra.2129s0001 Cagra.2129s0006 Cagra.2129s0013 Cagra.2145s0001 Cagra.2145s0002 Cagra.2151s0002 Cagra.2151s0007 Cagra.2175s0024 Cagra.2179s0026 Cagra.2179s0038 Cagra.2179s0039 Cagra.2179s0040 Cagra.2179s0051 Cagra.2197s0024
Cagra.21986s0006 Cagra.21986s0008 Cagra.2213s0001 Cagra.2231s0001 Cagra.2231s0028 Cagra.2236s0017 Cagra.2238s0023 Cagra.2238s0025 Cagra.2238s0052 Cagra.2238s0055 Cagra.2238s0081 Cagra.2238s0097 Cagra.2240s0009 Cagra.2240s0018 Cagra.2240s0021 Cagra.2240s0022 Cagra.2240s0046 Cagra.2240s0047 Cagra.2248s0021 Cagra.2252s0010 Cagra.2261s0012 Cagra.2281s0004 Cagra.2281s0005 Cagra.2281s0034 Cagra.22847s0002
Cagra.2306s0006 Cagra.2306s0007 Cagra.2306s0018 Cagra.2306s0026 Cagra.2315s0005 Cagra.2315s0006 Cagra.2342s0003 Cagra.2346s0010 Cagra.2346s0024 Cagra.2350s0032 Cagra.2350s0033 Cagra.2350s0086 Cagra.2350s0090 Cagra.2350s0109 Cagra.23907s0001 Cagra.2418s0017 Cagra.2418s0018 Cagra.2418s0019 Cagra.2418s0024 Cagra.2418s0030 Cagra.2418s0032 Cagra.2438s0030 Cagra.2438s0031 Cagra.24395s0002 Cagra.2440s0002
Cagra.2460s0050 Cagra.2471s0020 Cagra.2471s0024 Cagra.2471s0038 Cagra.2471s0054 Cagra.2495s0029 Cagra.2515s0033 Cagra.2515s0048 Cagra.2515s0052 Cagra.2515s0053 Cagra.2515s0062 Cagra.2515s0063 Cagra.2516s0012 Cagra.2516s0027 Cagra.2519s0018 Cagra.2519s0020 Cagra.2519s0027 Cagra.2519s0035 Cagra.2519s0041 Cagra.2564s0012 Cagra.25917s0002 Cagra.25917s0003 Cagra.25917s0009 Cagra.25917s0010 Cagra.25917s0014
Cagra.2622s0001 Cagra.2625s0005 Cagra.26283s0001 Cagra.2641s0008 Cagra.2641s0011 Cagra.2641s0013 Cagra.2641s0018 Cagra.2692s0026 Cagra.2692s0027 Cagra.2692s0028 Cagra.2776s0005 Cagra.2848s0020 Cagra.2848s0041 Cagra.2848s0042 Cagra.2848s0087 Cagra.2848s0088 Cagra.2849s0011 Cagra.2849s0012 Cagra.2897s0023 Cagra.2897s0024 Cagra.2951s0001 Cagra.2961s0002 Cagra.2961s0016 Cagra.2961s0022 Cagra.2961s0038
Cagra.2968s0003 Cagra.2991s0010 Cagra.2991s0029 Cagra.2991s0036 Cagra.3125s0009 Cagra.3126s0001 Cagra.3126s0017 Cagra.3132s0015 Cagra.3138s0002 Cagra.3166s0007 Cagra.3166s0011 Cagra.3166s0033 Cagra.3198s0002 Cagra.3285s0006 Cagra.3325s0009 Cagra.3346s0028 Cagra.3356s0001 Cagra.3356s0002 Cagra.3356s0059 Cagra.3373s0008 Cagra.3373s0038 Cagra.3418s0002 Cagra.3418s0004 Cagra.3467s0001 Cagra.3467s0005
Cagra.3467s0040 Cagra.3501s0010 Cagra.3501s0026 Cagra.3501s0032 Cagra.3501s0065 Cagra.3501s0067 Cagra.3501s0071 Cagra.3501s0076 Cagra.3501s0136 Cagra.3501s0138 Cagra.3501s0157 Cagra.3517s0004 Cagra.3517s0013 Cagra.3517s0017 Cagra.3517s0022 Cagra.3517s0023 Cagra.3517s0052 Cagra.3519s0022 Cagra.3519s0023 Cagra.3519s0028 Cagra.3519s0032 Cagra.3519s0033 Cagra.3527s0004 Cagra.3527s0031 Cagra.3527s0061
Cagra.3527s0066 Cagra.3598s0005 Cagra.3598s0008 Cagra.3598s0010 Cagra.3598s0011 Cagra.3598s0017 Cagra.3598s0018 Cagra.3631s0010 Cagra.3631s0011 Cagra.3641s0008 Cagra.3641s0015 Cagra.3648s0001 Cagra.3675s0011 Cagra.3691s0001 Cagra.3696s0014 Cagra.3706s0004 Cagra.3706s0022 Cagra.3706s0023 Cagra.3706s0024 Cagra.3784s0003 Cagra.3793s0012 Cagra.3793s0015 Cagra.3807s0042 Cagra.3924s0001 Cagra.3957s0012
Cagra.3976s0003 Cagra.4003s0007 Cagra.4003s0047 Cagra.4006s0012 Cagra.4006s0013 Cagra.4006s0019 Cagra.4006s0020 Cagra.4006s0025 Cagra.4006s0028 Cagra.4006s0037 Cagra.4031s0036 Cagra.4082s0031 Cagra.4091s0014 Cagra.4093s0017 Cagra.4093s0027 Cagra.4138s0040 Cagra.4153s0009 Cagra.4153s0010 Cagra.4153s0012 Cagra.4195s0005 Cagra.4237s0018 Cagra.4273s0001 Cagra.4290s0008 Cagra.4318s0002 Cagra.4329s0005
Cagra.4395s0027 Cagra.4395s0044 Cagra.4395s0059 Cagra.4395s0063 Cagra.4395s0165 Cagra.4395s0169 Cagra.4395s0171 Cagra.4395s0212 Cagra.4395s0213 Cagra.4396s0053 Cagra.4396s0071 Cagra.4396s0072 Cagra.4456s0003 Cagra.4553s0020 Cagra.4553s0022 Cagra.4610s0006 Cagra.4622s0005 Cagra.4694s0004 Cagra.4714s0005 Cagra.4845s0007 Cagra.4845s0009 Cagra.4849s0015 Cagra.4894s0008 Cagra.4894s0019 Cagra.4925s0004
Cagra.5013s0006 Cagra.5013s0009 Cagra.5017s0013 Cagra.5070s0022 Cagra.5118s0017 Cagra.5118s0023 Cagra.5118s0033 Cagra.5118s0034 Cagra.5120s0013 Cagra.5222s0002 Cagra.5222s0005 Cagra.5323s0008 Cagra.5414s0024 Cagra.5414s0036 Cagra.5416s0003 Cagra.5476s0006 Cagra.5476s0007 Cagra.5494s0007 Cagra.5525s0001 Cagra.5557s0007 Cagra.5575s0005 Cagra.5588s0003 Cagra.5641s0006 Cagra.5641s0011 Cagra.5641s0045
Cagra.5641s0046 Cagra.5650s0018 Cagra.5742s0007 Cagra.5742s0014 Cagra.5742s0017 Cagra.5961s0006 Cagra.6034s0001 Cagra.6034s0002 Cagra.6133s0025 Cagra.6133s0026 Cagra.6133s0034 Cagra.6160s0007 Cagra.6160s0037 Cagra.6164s0002 Cagra.6170s0005 Cagra.6170s0013 Cagra.6170s0018 Cagra.6197s0015 Cagra.6254s0003 Cagra.6254s0008 Cagra.6254s0009 Cagra.6254s0012 Cagra.6254s0013 Cagra.6254s0025 Cagra.6263s0007
Cagra.6263s0010 Cagra.6414s0002 Cagra.6414s0003 Cagra.6420s0002 Cagra.6624s0028 Cagra.6624s0041 Cagra.6652s0005 Cagra.6677s0007 Cagra.6692s0005 Cagra.6692s0006 Cagra.6767s0002 Cagra.6788s0001 Cagra.6845s0053 Cagra.6845s0061 Cagra.6845s0076 Cagra.6845s0077 Cagra.6942s0015 Cagra.6942s0028 Cagra.6942s0044 Cagra.6943s0013 Cagra.6952s0016 Cagra.7055s0010 Cagra.7094s0024 Cagra.7234s0003 Cagra.7242s0007
Cagra.7286s0010 Cagra.7286s0011 Cagra.7393s0005 Cagra.7393s0015 Cagra.7458s0004 Cagra.7526s0020 Cagra.7865s0011 Cagra.7888s0009 Cagra.8005s0003 Cagra.8024s0008 Cagra.8164s0004 Cagra.8372s0007 Cagra.8418s0002 Cagra.8563s0002 Cagra.8874s0008 Cagra.8874s0009 Cagra.8874s0012 Cagra.8967s0011 Cagra.9017s0005 Cagra.9070s0001 Cagra.9128s0003 Cagra.9217s0005 Cagra.9490s0007 Cagra.9501s0009 Cagra.9536s0002
Cagra.9566s0006 Cagra.9568s0001 Cagra.9568s0007 Cagra.9616s0001 Cagra.9616s0003 Cagra.9785s0004 Cagra.9801s0002 Cagra.9801s0010 Cagra.9908s0002

Regulon: Cagra.0952s0001 targets
